EMBL GEMs Pseudomonas flexibilis JCM 14085: Valine, leucine, and isoleucine metabolism
Organism: Pseudomonas flexibilis JCM 14085
20 reactions and 17 genes.
The model file names no subsystems; reactions are grouped by the subsystem or pathway that their identifiers have in BiGG, VMH, KEGG or MetaCyc, so a group may be only a fragment of its pathway.

1. 3-hydroxyisobutyryl-CoA hydrolase, EC 3.1.2.4
   H2O + (S)-3-Hydroxyisobutyryl-CoA -> CoA + H+ + 3-Hydroxy-2-methylpropanoate  (cytosol)

2. 3-hydroxyisobutyrate dehydrogenase, EC 1.1.1.35
   NAD+ + 3-Hydroxy-2-methylpropanoate -> H+ + NADH + (S)-Methylmalonate semialdehyde  (cytosol)
   Genes: WP_039605617.1 or WP_039606660.1

3. Acetolactate synthase, EC 2.2.1.6
   H+ + 2 Pyruvate -> (S)-2-Acetolactate + CO2  (cytosol)
   Genes: WP_027588951.1 and WP_039560913.1

4. Ketol-acid reductoisomerase (2,3-dihydroxy-3-methylbutanoate), EC 1.1.1.86
   (R)-2,3-Dihydroxy-3-methylbutanoate + NADP+ <-> (S)-2-Acetolactate + H+ + NADPH  (cytosol)
   Genes: WP_027588950.1

5. Acyl CoA dehydrogenase  isobutyryl CoA, EC 1.3.99.2
   O2 + 2 Isobutyryl-CoA -> 2 H2O + 2 2-Methylprop-2-enoyl-CoA  (cytosol)
   Genes: WP_039606800.1 or WP_039606947.1

6. Dihydroxy-acid dehydratase (2,3-dihydroxy-3-methylbutanoate), EC 4.2.1.9
   (R)-2,3-Dihydroxy-3-methylbutanoate -> 3-Methyl-2-oxobutanoate + H2O  (cytosol)
   Genes: WP_027588730.1 or WP_027589843.1

7. 2-isopropylmalate synthase, EC 2.3.3.13
   3-Methyl-2-oxobutanoate + Acetyl-CoA + H2O -> 3-Carboxy-3-hydroxy-4-methylpentanoate + CoA + H+  (cytosol)
   Genes: WP_027589383.1 or WP_039559833.1

8. 2-isopropylmalate hydratase, EC 4.2.1.33
   2-Isopropylmaleate + H2O <-> 3-Carboxy-3-hydroxy-4-methylpentanoate  (cytosol)
   Genes: WP_039562736.1 and WP_039605854.1

9. Valine dehydrogenase, EC 1.4.1.23, 1.4.1.9
   H2O + NAD+ + L-Valine <-> 3-Methyl-2-oxobutanoate + H+ + NADH + Ammonium  (cytosol)
   Genes: WP_027591167.1

10. Valine transaminase, EC 2.6.1.6
   2-Oxoglutarate + L-Valine <-> 3-Methyl-2-oxobutanoate + L-Glutamate  (cytosol)
   Genes: WP_027590168.1

11. Isoleucine transaminase, EC 2.6.1.42
   2-Oxoglutarate + L-Isoleucine <-> (S)-3-Methyl-2-oxopentanoate + L-Glutamate  (cytosol)
   Genes: WP_027590168.1

12. Leucine transaminase (irreversible), EC 2.6.1.67
   4-Methyl-2-oxopentanoate + L-Glutamate -> 2-Oxoglutarate + L-Leucine  (cytosol)
   Genes: WP_027590168.1

13. L leucine dehydrogenase, EC 1.4.1.9
   H2O + L-Leucine + NAD+ <-> 4-Methyl-2-oxopentanoate + H+ + NADH + Ammonium  (cytosol)
   Genes: WP_027591167.1

14. 3-isopropylmalate dehydrogenase, EC 1.1.1.85
   3-Carboxy-2-hydroxy-4-methylpentanoate + NAD+ -> 3-Carboxy-4-methyl-2-oxopentanoate + H+ + NADH  (cytosol)
   Genes: WP_039605855.1

15. 2-Oxo-4-methyl-3-carboxypentanoate decarboxylation, EC 1.1.1.85
   3-Carboxy-4-methyl-2-oxopentanoate + H+ -> 4-Methyl-2-oxopentanoate + CO2  (cytosol)
   Genes: none (spontaneous)

16. 3-isopropylmalate dehydratase, EC 4.2.1.33
   3-Carboxy-2-hydroxy-4-methylpentanoate <-> 2-Isopropylmaleate + H2O  (cytosol)
   Genes: WP_039562736.1 and WP_039605854.1

17. L-threonine deaminase, EC 4.3.1.19
   L-Threonine -> 2-Oxobutanoate + Ammonium  (cytosol)
   Genes: WP_039606742.1

18. 2-aceto-2-hydroxybutanoate synthase, EC 2.2.1.6
   2-Oxobutanoate + H+ + Pyruvate -> (S)-2-Aceto-2-hydroxybutanoate + CO2  (cytosol)
   Genes: WP_027588951.1 and WP_039560913.1

19. Ketol-acid reductoisomerase (2-Acetolactate), EC 1.1.1.86
   (S)-2-Aceto-2-hydroxybutanoate + H+ + NADPH <-> (R)-2,3-Dihydroxy-3-methylpentanoate + NADP+  (cytosol)
   Genes: WP_027588950.1

20. Dihydroxy-acid dehydratase (2,3-dihydroxy-3-methylpentanoate), EC 4.2.1.9
   (R)-2,3-Dihydroxy-3-methylpentanoate -> (S)-3-Methyl-2-oxopentanoate + H2O  (cytosol)
   Genes: WP_027588730.1 or WP_027589843.1

Genes: WP_027588951.1, WP_039560913.1, WP_039606800.1, WP_039606947.1, WP_027588730.1, WP_027589843.1, WP_039605617.1, WP_039606660.1, WP_027590168.1, WP_039605855.1, WP_039562736.1, WP_039605854.1, WP_027589383.1, WP_039559833.1, WP_027588950.1, WP_027591167.1, WP_039606742.1